Organism: Vaccinium macrocarpon
Source: MapMan bin assignment (PLAZA 5.0)

Genes assigned to this bin (3):
- vmacro02812
- vmacro03028
- vmacro15744

MapMan bin: Cell cycle organisation > organelle division > plastid division > plastid-nucleoid partitioning factor (YLMG1)
Identifier: 13.6.1.6
Parent bin: Cell cycle organisation > organelle division > plastid division
